Glycolysis in Streptomyces lasalocidi

Class: Carbohydrate degradation. Proteins placed by automatic annotation (unreviewed entries).

Sub-pathway: D-glyceraldehyde 3-phosphate and glycerone phosphate from D-glucose
Step 2 of 4: glucose-6-phosphate isomerase (EC 5.3.1.9). Genes: pgi (E4U91_08755, A0A4U5WED9), pgi (E4U91_30210, A0A4V6XZG1)
  alpha-D-glucose 6-phosphate = beta-D-fructose 6-phosphate [RHEA:11816]
Step 3 of 4: diphosphate--fructose-6-phosphate 1-phosphotransferase (EC 2.7.1.90). Genes: pfp (E4U91_09690, A0A4U5WFI3)
  beta-D-fructose 6-phosphate + diphosphate = beta-D-fructose 1,6-bisphosphate + phosphate + H(+) [RHEA:13613]
Step 3 of 4: 6-phosphofructokinase (EC 2.7.1.11). Genes: pfkA (E4U91_05140, A0A4U5WDD3), pfkA (E4U91_23955, A0A4U5WLT5)
  beta-D-fructose 6-phosphate + ATP = beta-D-fructose 1,6-bisphosphate + ADP + H(+) [RHEA:16109]
Step 4 of 4: fructose-bisphosphate aldolase (EC 4.1.2.13). Genes: fbaA (E4U91_18735, A0A4U5WIY9)
  beta-D-fructose 1,6-bisphosphate = D-glyceraldehyde 3-phosphate + dihydroxyacetone phosphate [RHEA:14729]

Sub-pathway: D-glyceraldehyde 3-phosphate from glycerone phosphate
Step 1 of 1: triose-phosphate isomerase (EC 5.3.1.1). Genes: tpiA (E4U91_08775, A0A4U5WEK0)
  D-glyceraldehyde 3-phosphate = dihydroxyacetone phosphate [RHEA:18585]

Sub-pathway: pyruvate from D-glyceraldehyde 3-phosphate
Step 2 of 5: phosphoglycerate kinase (EC 2.7.2.3). Genes: pgk (E4U91_08780, A0A4U5WF40)
  (2R)-3-phosphoglycerate + ATP = (2R)-3-phospho-glyceroyl phosphate + ADP [RHEA:14801]
Step 3 of 5: phosphoglycerate mutase (2,3-diphosphoglycerate-dependent) (EC 5.4.2.11); phosphoglycerate mutase (2,3-diphosphoglycerate-independent) (EC 5.4.2.12). Genes: gpmA (E4U91_16015, A0A4V6AX77)
  (2R)-2-phosphoglycerate = (2R)-3-phosphoglycerate [RHEA:15901]
Step 4 of 5: phosphopyruvate hydratase (EC 4.2.1.11). Genes: eno (E4U91_14350, A0A4U5WJB4)
  (2R)-2-phosphoglycerate = phosphoenolpyruvate + H2O [RHEA:10164]
Step 5 of 5: pyruvate kinase (EC 2.7.1.40). Genes: pyk (E4U91_09145, A0A4U5WEJ9), pyk (E4U91_23940, A0A4U5WL71)
  pyruvate + ATP = phosphoenolpyruvate + ADP + H(+) [RHEA:18157]
